Butanoate metabolism in Nocardia higoensis NBRC 100133
Subsystem of EMBL GEMs Nocardia higoensis NBRC 100133, a genome-scale metabolic model of Nocardia higoensis NBRC 100133. It holds 3 reactions and 4 genes.
The model file names no subsystems; reactions are grouped by the subsystem or pathway that their identifiers have in BiGG, VMH, KEGG or MetaCyc, so a group may be only a fragment of its pathway.

1. Acetoin dehydrogenase (ACTD), EC 1.1.1.303
   Nicotinamide adenine dinucleotide + R Acetoin -> H+ + Nicotinamide adenine dinucleotide - reduced + Diacetyl  (cytosol)
   Genes: WP_040795741.1

2. Acetoin dehydrogenase (ACTDa)
   Nicotinamide adenine dinucleotide phosphate + R Acetoin -> H+ + Nicotinamide adenine dinucleotide phosphate - reduced + Diacetyl  (cytosol)
   Genes: WP_040795741.1

3. HCO3 equilibration reaction (HCO3E), EC 4.2.1.1
   CO2 + H2O <-> H+ + Bicarbonate  (cytosol)
   Genes: WP_040795908.1 or WP_040801686.1 or WP_083884149.1 (can also be spontaneous)